# 676752948 targets

Organism: Sisymbrium irio
Source: PlantRegMap
Method: promoter scan with the factor's binding motif, no further support

Genes with the motif in their promoter (956):
676695630, 676696390, 676696658, 676697284, 676697736, 676698148, 676698320, 676698380, 676698394, 676698648, 676698808, 676698912, 676699112, 676699160, 676699166, 676699192, 676699302, 676699346, 676699458, 676699774, 676699828, 676699900, 676700154, 676700430, 676700480,
676700642, 676700870, 676700884, 676700954, 676701294, 676701452, 676701474, 676701552, 676701606, 676701656, 676701726, 676701814, 676701860, 676702064, 676702074, 676702100, 676702182, 676702232, 676702292, 676702320, 676702372, 676702590, 676702800, 676702920, 676702984,
676703008, 676703170, 676703258, 676703272, 676703332, 676703350, 676703376, 676703530, 676703610, 676703848, 676703902, 676703960, 676703996, 676704002, 676704172, 676704194, 676704258, 676704334, 676704446, 676704516, 676704534, 676704582, 676704622, 676704690, 676704866,
676704910, 676704912, 676705388, 676705438, 676705546, 676705602, 676705760, 676705898, 676706024, 676706128, 676706192, 676706246, 676706536, 676706570, 676706574, 676706696, 676706790, 676706878, 676707052, 676707270, 676707298, 676707378, 676707414, 676707418, 676707526,
676707624, 676707632, 676707662, 676707712, 676707752, 676707794, 676708070, 676708172, 676708310, 676708330, 676708336, 676708404, 676708626, 676708728, 676708922, 676709026, 676709114, 676709138, 676709206, 676709266, 676709320, 676709452, 676709532, 676709556, 676709942,
676710486, 676710572, 676710730, 676710802, 676711028, 676711088, 676711226, 676711260, 676711278, 676711588, 676711708, 676711710, 676711740, 676711842, 676711862, 676711906, 676711986, 676712302, 676712436, 676712508, 676712652, 676712672, 676712774, 676712776, 676712778,
676713004, 676713046, 676713144, 676713298, 676713380, 676713386, 676713442, 676713486, 676713672, 676713746, 676713750, 676714096, 676714166, 676714260, 676714330, 676714338, 676714450, 676714640, 676714714, 676715250, 676715254, 676715314, 676715372, 676715640, 676715650,
676715704, 676715764, 676715838, 676715874, 676716030, 676716156, 676716232, 676716328, 676716358, 676716430, 676716438, 676716592, 676716984, 676717054, 676717068, 676717070, 676717130, 676717140, 676717206, 676717234, 676717276, 676717584, 676717684, 676717686, 676718008,
676718016, 676718294, 676718360, 676718492, 676718508, 676718604, 676718610, 676718626, 676718754, 676718826, 676718828, 676719098, 676719110, 676719116, 676719158, 676719194, 676719214, 676719598, 676719600, 676719978, 676720186, 676720238, 676720418, 676720702, 676720848,
676720886, 676720998, 676721202, 676721254, 676721272, 676721316, 676721678, 676721826, 676721836, 676722122, 676722306, 676722366, 676722464, 676722568, 676722650, 676722652, 676722684, 676722820, 676722822, 676722840, 676722866, 676723028, 676723184, 676723206, 676723320,
676723570, 676723718, 676723876, 676724108, 676724184, 676724242, 676724258, 676724260, 676724304, 676724400, 676724688, 676724738, 676724924, 676724946, 676725060, 676725214, 676725424, 676725436, 676725482, 676725620, 676725730, 676725738, 676725794, 676725970, 676726040,
676726064, 676726166, 676726538, 676726712, 676727088, 676727168, 676727366, 676727372, 676727672, 676727892, 676727930, 676728110, 676728134, 676728152, 676728180, 676728680, 676728946, 676729022, 676729086, 676729094, 676729190, 676729216, 676729538, 676729676, 676729720,
676729764, 676729882, 676729888, 676730008, 676730070, 676730226, 676730230, 676730496, 676730596, 676730634, 676730666, 676730734, 676730838, 676730870, 676731106, 676731478, 676731660, 676731666, 676731754, 676731766, 676731936, 676731948, 676732174, 676732292, 676732298,
676732466, 676732746, 676732750, 676732952, 676733060, 676733208, 676733362, 676733520, 676733522, 676733532, 676733546, 676733788, 676733862, 676734158, 676734264, 676734400, 676734434, 676734784, 676735010, 676735134, 676735244, 676735292, 676735336, 676735390, 676735566,
676735574, 676735634, 676735736, 676735812, 676735858, 676735936, 676735942, 676736218, 676736256, 676736454, 676736570, 676736688, 676736706, 676736878, 676737074, 676737476, 676737552, 676737566, 676737582, 676737584, 676737888, 676737902, 676738006, 676738232, 676738390,
676738506, 676738638, 676738928, 676738934, 676738968, 676739048, 676739050, 676739160, 676739272, 676739420, 676739460, 676739502, 676739728, 676739830, 676740048, 676740134, 676740136, 676740182, 676740274, 676740434, 676740602, 676740990, 676741114, 676741170, 676741266,
676741306, 676741620, 676742012, 676742222, 676742264, 676742368, 676742378, 676742556, 676742600, 676742612, 676742626, 676742826, 676742928, 676743322, 676743470, 676743520, 676743554, 676743556, 676743752, 676743924, 676744070, 676744078, 676744444, 676744550, 676744552,
676744618, 676744722, 676744872, 676744912, 676744984, 676745054, 676745536, 676745538, 676745586, 676745610, 676745670, 676745672, 676745680, 676745728, 676745786, 676746138, 676746484, 676746512, 676746526, 676746604, 676746620, 676746656, 676746680, 676746778, 676746880,
676746894, 676747010, 676747012, 676747084, 676747132, 676747254, 676747434, 676747440, 676747478, 676747528, 676747538, 676747580, 676747786, 676747812, 676747834, 676747920, 676747954, 676747980, 676748064, 676748222, 676748302, 676748470, 676748474, 676748480, 676748806,
676748934, 676748984, 676749100, 676749102, 676749104, 676749116, 676749124, 676749258, 676749542, 676749982, 676750154, 676750198, 676750354, 676750522, 676750528, 676750552, 676750594, 676750710, 676750792, 676750794, 676750830, 676750942, 676750996, 676751134, 676751174,
676751176, 676751514, 676751532, 676751536, 676751564, 676751690, 676751702, 676751772, 676751808, 676751826, 676752146, 676752448, 676753022, 676753246, 676753556, 676753570, 676753696, 676754084, 676754100, 676754102, 676754114, 676754178, 676754214, 676754606, 676754752,
676754798, 676754834, 676754914, 676754972, 676755010, 676755022, 676755174, 676755430, 676755704, 676755906, 676755978, 676756034, 676756108, 676756308, 676756510, 676756600, 676756602, 676756616, 676757078, 676757240, 676757250, 676757544, 676757650, 676757676, 676757802,
676757814, 676757960, 676757962, 676758112, 676758354, 676758370, 676758554, 676758568, 676758576, 676758622, 676758704, 676758718, 676758734, 676758892, 676759132, 676759360, 676759464, 676759494, 676759500, 676759506, 676759512, 676759606, 676759654, 676759840, 676759944,
676759956, 676760098, 676760172, 676760248, 676760736, 676760816, 676761042, 676761070, 676761164, 676761194, 676761350, 676761352, 676761418, 676761562, 676761692, 676761826, 676761866, 676761872, 676761904, 676761968, 676761988, 676761994, 676762042, 676762084, 676762206,
676762208, 676762248, 676762416, 676762714, 676762750, 676762780, 676762786, 676762856, 676763106, 676763436, 676763520, 676763538, 676763786, 676764116, 676764208, 676764364, 676764532, 676764546, 676764558, 676764576, 676764696, 676764784, 676764950, 676765016, 676765178,
676765244, 676765322, 676765576, 676765842, 676766042, 676766126, 676766362, 676766374, 676766468, 676766586, 676766606, 676766612, 676766738, 676766822, 676766914, 676766918, 676766938, 676767108, 676767158, 676767184, 676767192, 676767232, 676767408, 676767556, 676767560,
676767658, 676767804, 676767970, 676768056, 676768130, 676768188, 676768300, 676768376, 676768424, 676768482, 676768490, 676768502, 676768596, 676768602, 676768744, 676768982, 676769028, 676769088, 676769200, 676769326, 676769330, 676769592, 676769676, 676769720, 676769786,
676769794, 676769894, 676769964, 676769966, 676769996, 676770044, 676770154, 676770194, 676770256, 676770282, 676770316, 676770464, 676770488, 676770738, 676770742, 676770898, 676770938, 676770984, 676771002, 676771068, 676771246, 676771254, 676771256, 676771432, 676771438,
676771582, 676771606, 676771626, 676771816, 676771958, 676772320, 676772352, 676772486, 676772530, 676772608, 676772636, 676772650, 676772750, 676772968, 676773016, 676773018, 676773128, 676773196, 676773406, 676773416, 676773856, 676773866, 676773908, 676774046, 676774080,
676774122, 676774270, 676774352, 676774466, 676774468, 676774480, 676774594, 676774702, 676774742, 676774842, 676774880, 676774912, 676774986, 676775092, 676775114, 676775132, 676775198, 676775236, 676775316, 676775326, 676775382, 676775384, 676775402, 676775542, 676775614,
676775740, 676775742, 676776184, 676776248, 676776360, 676776396, 676776440, 676776530, 676776748, 676776780, 676777030, 676777100, 676777230, 676777242, 676777596, 676777598, 676777606, 676777630, 676777718, 676777728, 676778068, 676778070, 676778072, 676778074, 676778122,
676778152, 676778384, 676778524, 676778568, 676778570, 676778702, 676778844, 676778866, 676778888, 676778990, 676779010, 676779012, 676779036, 676779134, 676779136, 676779238, 676779452, 676779472, 676779618, 676779672, 676779762, 676779860, 676779924, 676780014, 676780026,
676780046, 676780238, 676780362, 676780396, 676780442, 676780494, 676780498, 676780500, 676780558, 676781082, 676781160, 676781492, 676781576, 676781852, 676781862, 676781880, 676782454, 676782628, 676782640, 676782764, 676782792, 676782850, 676782858, 676783124, 676783180,
676783190, 676783192, 676783316, 676783422, 676783472, 676783510, 676783644, 676783666, 676783762, 676783802, 676783840, 676783878, 676783976, 676783984, 676784016, 676784204, 676784750, 676784822, 676784862, 676784870, 676784912, 676785002, 676785040, 676785104, 676785170,
676785308, 676785324, 676785328, 676785448, 676785496, 676785898, 676785906, 676785908, 676785920, 676786224, 676786332, 676786520, 676786550, 676786586, 676786674, 676786676, 676786732, 676786738, 676786740, 676786928, 676786998, 676787000, 676787014, 676787050, 676787264,
676787366, 676787640, 676787748, 676787904, 676788374, 676788402, 676788478, 676788544, 676788656, 676788718, 676788826, 676788848, 676789468, 676789470, 676789786, 676789858, 676789872, 676789876, 676789894, 676789910, 676790084, 676790112, 676790174, 676790282, 676790556,
676790580, 676790714, 676790778, 676790836, 676790906, 676790920, 676790974, 676791042, 676791170, 676791480, 676791578, 676791692, 676791694, 676791740, 676791750, 676791914, 676791916, 676792138, 676792164, 676792186, 676792342, 676792350, 676792366, 676792510, 676792520,
676792562, 676792736, 676792922, 676793028, 676793048, 676793112, 676793160, 676793186, 676793232, 676793342, 676793362, 676793546, 676793582, 676793614, 676793694, 676793700, 676793838, 676793918, 676794090, 676794132, 676794206, 676794218, 676794268, 676794458, 676794498,
676794698, 676794788, 676794828, 676794952, 676795012, 676795036
